# Fructose and mannose metabolism - Candidatus Erwinia haradaeae
KEGG pathway ehd00051
Organism: Candidatus Erwinia haradaeae (Prokaryotes > Bacteria > Enterobacteria > Erwinia)
Projected from a reference pathway through KEGG orthologs, so not all of it need apply to this organism.
Class: Metabolism > Carbohydrate metabolism

Reactions
D-Fructose 6-phosphate => D-Fructose 1,6-bisphosphate. ATP + D-Fructose 6-phosphate <=> ADP + D-Fructose 1,6-bisphosphate (R00756, EC 2.7.1.11). Catalysed by 6-phosphofructokinase 1: pfkA (ERCIPSTX3056_044).
D-Fructose 1,6-bisphosphate <=> D-Glyceraldehyde 3-phosphate. D-Fructose 1,6-bisphosphate <=> Glycerone phosphate + D-Glyceraldehyde 3-phosphate (R01068, EC 4.1.2.13). Catalysed by fructose-bisphosphate aldolase, class II: fbaA (ERCIPSTX3056_314).
D-Glyceraldehyde 3-phosphate <=> Glycerone phosphate (R01015, EC 5.3.1.1). Catalysed by triosephosphate isomerase (TIM): tpiA (ERCIPSTX3056_397).
D-Fructose 1-phosphate <=> Glycerone phosphate + D-Glyceraldehyde (R02568, EC 4.1.2.13). Catalysed by fructose-bisphosphate aldolase, class II: fbaA.
D-Fructose 1-phosphate => D-Fructose 1,6-bisphosphate. ATP + D-Fructose 1-phosphate <=> ADP + D-Fructose 1,6-bisphosphate (R13203, EC 2.7.1.56). Catalysed by 1-phosphofructokinase: fruK (ERCIPSTX3056_372).
D-Fructose => D-Fructose 1-phosphate. Protein N(pi)-phospho-L-histidine + D-Fructose <=> Protein histidine + D-Fructose 1-phosphate (R03232, EC 2.7.1.202). Catalysed by fructose PTS system EIIBC or EIIC component: fruA (ERCIPSTX3056_373).
